Isopentenyl diphosphate biosynthesis via DXP pathway in Frankia torreyi

Class: Isoprenoid biosynthesis. Proteins placed by automatic annotation (unreviewed entries).

Sub-pathway: isopentenyl diphosphate from 1-deoxy-D-xylulose 5-phosphate
Step 1 of 6: 1-deoxy-D-xylulose-5-phosphate reductoisomerase (EC 1.1.1.267). Genes: dxr (FF36_01099, A0A0D8BL89)
  2-C-methyl-D-erythritol 4-phosphate + NADP(+) = 1-deoxy-D-xylulose 5-phosphate + NADPH + H(+) [RHEA:13717]
Step 2 of 6: 2-C-methyl-D-erythritol 4-phosphate cytidylyltransferase (EC 2.7.7.60). Genes: ispD (FF36_01115, A0A0D8BJF9)
  2-C-methyl-D-erythritol 4-phosphate + CTP + H(+) = 4-CDP-2-C-methyl-D-erythritol + diphosphate [RHEA:13429]
Step 3 of 6: 4-(cytidine 5'-diphospho)-2-C-methyl-D-erythritol kinase (EC 2.7.1.148). Genes: ispE (FF36_00561, A0A0D8BLG8)
  4-CDP-2-C-methyl-D-erythritol + ATP = 4-CDP-2-C-methyl-D-erythritol 2-phosphate + ADP + H(+) [RHEA:18437]
Step 4 of 6: 2-C-methyl-D-erythritol 2,4-cyclodiphosphate synthase (EC 4.6.1.12). Genes: ispF (FF36_01114, A0A0D8BLU7)
  4-CDP-2-C-methyl-D-erythritol 2-phosphate = 2-C-methyl-D-erythritol 2,4-cyclic diphosphate + CMP [RHEA:23864]
Step 5 of 6: (E)-4-hydroxy-3-methylbut-2-enyl-diphosphate synthase (flavodoxin) (EC 1.17.7.3). Genes: ispG (FF36_01097, A0A0D8BMU6)
  (2E)-4-hydroxy-3-methylbut-2-enyl diphosphate + oxidized [flavodoxin] + H2O + 2 H(+) = 2-C-methyl-D-erythritol 2,4-cyclic diphosphate + reduced [flavodoxin] [RHEA:43604]
Step 6 of 6: 4-hydroxy-3-methylbut-2-enyl diphosphate reductase (EC 1.17.7.4). Genes: ispH (FF36_04896, A0A0D8B9J9), ispH (FF36_00647, A0A0D8BLQ4)
  dimethylallyl diphosphate + 2 oxidized [2Fe-2S]-[ferredoxin] + H2O = (2E)-4-hydroxy-3-methylbut-2-enyl diphosphate + 2 reduced [2Fe-2S]-[ferredoxin] + 2 H(+) [RHEA:24825]
  isopentenyl diphosphate + 2 oxidized [2Fe-2S]-[ferredoxin] + H2O = (2E)-4-hydroxy-3-methylbut-2-enyl diphosphate + 2 reduced [2Fe-2S]-[ferredoxin] + 2 H(+) [RHEA:24488]
